Glycolysis / Gluconeogenesis - Polistes canadensis
KEGG pathway pcf00010
Organism: Polistes canadensis (Eukaryotes > Animals > Insects > Hymenoptera)
Projected from a reference pathway through KEGG orthologs, so not all of it need apply to this organism.
Class: Metabolism > Carbohydrate metabolism

Glycolysis is the process of converting glucose into pyruvate and generating small amounts of ATP (energy) and NADH (reducing power). It is a central pathway that produces important precursor metabolites: six-carbon compounds of glucose-6P and fructose-6P and three-carbon compounds of glycerone-P, glyceraldehyde-3P, glycerate-3P, phosphoenolpyruvate, and pyruvate. Acetyl-CoA, another important precursor metabolite, is produced by oxidative decarboxylation of pyruvate. When the enzyme genes of this pathway are examined in completely sequenced genomes, the reaction steps of three-carbon compounds from glycerone-P to pyruvate form a conserved core module, which is found in almost all organisms and which sometimes contains operon structures in bacterial genomes. Gluconeogenesis is a synthesis pathway of glucose from noncarbohydrate precursors. It is essentially a reversal of glycolysis with minor variations of alternative paths.

## Glycolysis (Embden-Meyerhof pathway), glucose => pyruvate (module M00001, complete in this genome)
Step 1: alpha-D-Glucose => alpha-D-Glucose 6-phosphate. ATP + alpha-D-Glucose <=> ADP + alpha-D-Glucose 6-phosphate (R01786, EC 2.7.1.1). Catalysed by hexokinase: 106783758. Alternatively: alpha-D-Glucose + ADP <=> alpha-D-Glucose 6-phosphate + AMP (R09085, EC 2.7.1.147). Catalysed by ADP-dependent glucokinase: 106792050.
Step 2: alpha-D-Glucose 6-phosphate <=> D-Fructose 6-phosphate (R13199, EC 5.3.1.9). Catalysed by glucose-6-phosphate isomerase: Pgi (106790633).
Step 3: D-Fructose 6-phosphate => D-Fructose 1,6-bisphosphate. ATP + D-Fructose 6-phosphate <=> ADP + D-Fructose 1,6-bisphosphate (R00756, EC 2.7.1.11). Catalysed by 6-phosphofructokinase 1: Pfk (106789132).
Step 4: D-Fructose 1,6-bisphosphate <=> Glycerone phosphate + D-Glyceraldehyde 3-phosphate (R01068, EC 4.1.2.13). Catalysed by fructose-bisphosphate aldolase, class I: 106785748.
Step 5: Glycerone phosphate <=> D-Glyceraldehyde 3-phosphate. D-Glyceraldehyde 3-phosphate <=> Glycerone phosphate (R01015, EC 5.3.1.1). Catalysed by triosephosphate isomerase (TIM): Tpi (106791215).
Step 6: D-Glyceraldehyde 3-phosphate <=> 3-Phospho-D-glyceroyl phosphate. D-Glyceraldehyde 3-phosphate + Orthophosphate + NAD+ <=> 3-Phospho-D-glyceroyl phosphate + NADH + H+ (R01061, EC 1.2.1.12). Catalysed by glyceraldehyde 3-phosphate dehydrogenase (phosphorylating): 106789878.
Step 7: 3-Phospho-D-glyceroyl phosphate <=> 3-Phospho-D-glycerate. ATP + 3-Phospho-D-glycerate <=> ADP + 3-Phospho-D-glyceroyl phosphate (R01512, EC 2.7.2.3). Catalysed by phosphoglycerate kinase: Pgk (106784350).
Step 8: 3-Phospho-D-glycerate <=> 2-Phospho-D-glycerate. 2-Phospho-D-glycerate <=> 3-Phospho-D-glycerate (R01518, EC 5.4.2.11). Catalysed by 2,3-bisphosphoglycerate-dependent phosphoglycerate mutase: Pglym78 (106787288).
Step 9: 2-Phospho-D-glycerate <=> Phosphoenolpyruvate. 2-Phospho-D-glycerate <=> Phosphoenolpyruvate + H2O (R00658, EC 4.2.1.11). Catalysed by enolase 1/2/3: 106785846, Eno (106791988).
Step 10: Phosphoenolpyruvate => Pyruvate. ATP + Pyruvate <=> ADP + Phosphoenolpyruvate (R00200, EC 2.7.1.40). Catalysed by pyruvate kinase: 106791865, 106791883.

## Gluconeogenesis, oxaloacetate => fructose-6P (module M00003, complete in this genome)
Step 1: Oxaloacetate => Phosphoenolpyruvate. GTP + Oxaloacetate <=> GDP + Phosphoenolpyruvate + CO2 (R00431, EC 4.1.1.32). Catalysed by phosphoenolpyruvate carboxykinase (GTP): Pepck2 (106783622). Alternatively: ITP + Oxaloacetate <=> IDP + Phosphoenolpyruvate + CO2 (R00726, EC 4.1.1.32). Catalysed by phosphoenolpyruvate carboxykinase (GTP): Pepck2.
Step 2: Phosphoenolpyruvate <=> 2-Phospho-D-glycerate. Reaction R00658 (106785846, Eno), as in step 9 of module M00001.
Step 3: 2-Phospho-D-glycerate <=> 3-Phospho-D-glycerate. Reaction R01518 (Pglym78), as in step 8 of module M00001.
Step 4: 3-Phospho-D-glycerate <=> 3-Phospho-D-glyceroyl phosphate. Reaction R01512 (Pgk), as in step 7 of module M00001.
Step 5: 3-Phospho-D-glyceroyl phosphate <=> D-Glyceraldehyde 3-phosphate. Reaction R01061 (106789878), as in step 6 of module M00001.
Step 6: D-Glyceraldehyde 3-phosphate <=> Glycerone phosphate. Reaction R01015 (Tpi), as in step 5 of module M00001.
Step 7: Glycerone phosphate + D-Glyceraldehyde 3-phosphate <=> D-Fructose 1,6-bisphosphate. Reaction R01068 (106785748), as in step 4 of module M00001.
Step 8: D-Fructose 1,6-bisphosphate => D-Fructose 6-phosphate. D-Fructose 1,6-bisphosphate + H2O <=> D-Fructose 6-phosphate + Orthophosphate (R00762, EC 3.1.3.11). Catalysed by fructose-1,6-bisphosphatase I: fbp (106785228).

## Pyruvate oxidation, pyruvate => acetyl-CoA (module M00307, complete in this genome)
Step 1: Pyruvate + Thiamin diphosphate => 2-(alpha-Hydroxyethyl)thiamine diphosphate. Pyruvate + Thiamin diphosphate <=> 2-(alpha-Hydroxyethyl)thiamine diphosphate + CO2 (R00014, EC 1.2.4.1). Catalysed by pyruvate dehydrogenase E1 component subunit alpha: 106793131, 106793527; pyruvate dehydrogenase E1 component subunit beta: 106787417, Pdhb (106790492).
Step 2: 2-(alpha-Hydroxyethyl)thiamine diphosphate + Enzyme N6-(lipoyl)lysine <=> [Dihydrolipoyllysine-residue acetyltransferase] S-acetyldihydrolipoyllysine + Thiamin diphosphate (R03270, EC 1.2.4.1). Catalysed by pyruvate dehydrogenase E1 component subunit alpha: 106793131, 106793527; pyruvate dehydrogenase E1 component subunit beta: 106787417, Pdhb.
Step 3: [Dihydrolipoyllysine-residue acetyltransferase] S-acetyldihydrolipoyllysine <=> Acetyl-CoA + Enzyme N6-(dihydrolipoyl)lysine. Acetyl-CoA + Enzyme N6-(dihydrolipoyl)lysine <=> CoA + [Dihydrolipoyllysine-residue acetyltransferase] S-acetyldihydrolipoyllysine (R02569, EC 2.3.1.12). Catalysed by pyruvate dehydrogenase E2 component (dihydrolipoyllysine-residue acetyltransferase): muc (106788596), 106791631.
Alternative to steps 1-3: Pyruvate => Acetyl-CoA. Pyruvate + CoA + NAD+ <=> Acetyl-CoA + CO2 + NADH + H+ (R00209, EC 1.2.1.104). Catalysed by pyruvate dehydrogenase E1 component subunit alpha: 106793131, 106793527; pyruvate dehydrogenase E1 component subunit beta: 106787417, Pdhb; dihydrolipoyl dehydrogenase: 106786681; pyruvate dehydrogenase E2 component (dihydrolipoyllysine-residue acetyltransferase): muc, 106791631.
Step 4: Enzyme N6-(dihydrolipoyl)lysine <=> Enzyme N6-(lipoyl)lysine. Enzyme N6-(dihydrolipoyl)lysine + NAD+ <=> Enzyme N6-(lipoyl)lysine + NADH + H+ (R07618, EC 1.8.1.4). Catalysed by dihydrolipoyl dehydrogenase: 106786681.

## Further reactions
alpha-D-Glucose <=> beta-D-Glucose (R01602, EC 5.1.3.3). Catalysed by aldose 1-epimerase: 106793048.
beta-D-Glucose => beta-D-Glucose 6-phosphate. ATP + beta-D-Glucose <=> ADP + beta-D-Glucose 6-phosphate (R01600, EC 2.7.1.1). Catalysed by hexokinase: 106783758.
beta-D-Glucose <=> beta-D-Glucose 6-phosphate. beta-D-Glucose + ADP <=> beta-D-Glucose 6-phosphate + AMP (R09086, EC 2.7.1.147). Catalysed by ADP-dependent glucokinase: 106792050.
alpha-D-Glucose 6-phosphate <=> beta-D-Glucose 6-phosphate (R02739, EC 5.1.3.15, 5.3.1.9). Catalysed by glucose-6-phosphate 1-epimerase: 106785328; glucose-6-phosphate isomerase: Pgi.
alpha-D-Glucose 6-phosphate <=> beta-D-Fructose 6-phosphate (R02740, EC 5.3.1.9). Catalysed by glucose-6-phosphate isomerase: Pgi.
2,3-Bisphospho-D-glycerate => 2-Phospho-D-glycerate. 2,3-Bisphospho-D-glycerate + H2O <=> 2-Phospho-D-glycerate + Orthophosphate (R09532, EC 3.1.3.80). Catalysed by multiple inositol-polyphosphate phosphatase / 2,3-bisphosphoglycerate 3-phosphatase: 106783586.
Acetate => Acetyl-CoA. ATP + Acetate + CoA <=> AMP + Diphosphate + Acetyl-CoA (R00235, EC 6.2.1.1). Catalysed by acetyl-CoA synthetase: AcCoAS (106785779).
Acetaldehyde <=> Acetate. Acetaldehyde + NAD+ + H2O <=> Acetate + NADH + H+ (R00710, EC 1.2.1.3). Catalysed by aldehyde dehydrogenase (NAD+): Aldh (106785046), 106786881; aldehyde dehydrogenase family 7 member A1: Aldh7A1 (106790004).
Acetaldehyde <=> Acetate. Acetaldehyde + NADP+ + H2O <=> Acetate + NADPH + H+ (R00711, EC 1.2.1.5). Catalysed by aldehyde dehydrogenase (NAD(P)+): Aldh-III (106787203).
(S)-Lactate <=> Pyruvate. (S)-Lactate + NAD+ <=> Pyruvate + NADH + H+ (R00703, EC 1.1.1.27). Catalysed by L-lactate dehydrogenase: 106787051, 106787056, 106790628, 106790629.
Ethanol <=> Acetaldehyde. Ethanol + NADP+ <=> Acetaldehyde + NADPH + H+ (R00746, EC 1.1.1.2). Catalysed by alcohol dehydrogenase (NADP+): 106784495, 106786579.
Ethanol <=> Acetaldehyde. Ethanol + NAD+ <=> Acetaldehyde + NADH + H+ (R00754, EC 1.1.1.1). Catalysed by S-(hydroxymethyl)glutathione dehydrogenase / alcohol dehydrogenase: Fdh (106787570).
D-Glucose 1-phosphate <=> alpha-D-Glucose 6-phosphate (R00959, EC 5.4.2.2). Catalysed by phosphoglucomutase: Pgm1 (106790198); phosphoglucomutase / phosphopentomutase: Pgm2a (106788970).

## Modules complete in this genome
Glycolysis, core module involving three-carbon compounds (M00002)
Gluconeogenesis, oxaloacetate => fructose-6P (M00003)
Glycolysis (Embden-Meyerhof pathway), glucose => pyruvate (M00001)
Pyruvate oxidation, pyruvate => acetyl-CoA (M00307)
